phosphatidate biosynthesis (yeast)

Organism: Musa balbisiana
Source: MbalbisianaCyc enzyme list, placed on PMN pathways by enzyme name (computationally predicted pathway/genome database)

Reaction steps:
1. glycerone phosphate + oleoyl-CoA => 1-oleoyl-2-lyso-glycerone phosphate + coenzyme A (EC 2.3.1.42; RXN-15044)
   no enzyme is linked to this step in the database
2. 1-oleoyl-2-lyso-glycerone phosphate + NADPH + H+ => 1-oleoyl-sn-glycerol 3-phosphate + NADP+ (EC 1.1.1.101; RXN-15046)
   enzyme: 1-acyl dihydroxyacetone phosphate reductase, encoded by ITC1587_BCHR8_G24217
   follows step 4
3. 1-oleoyl-sn-glycerol 3-phosphate + oleoyl-CoA => bisoleoyl phosphatidate + coenzyme A (EC 2.3.1.51; RXN-15043)
   no enzyme is linked to this step in the database
   follows step 4
4. sn-glycerol 3-phosphate + oleoyl-CoA => 1-oleoyl-sn-glycerol 3-phosphate + coenzyme A (EC 2.3.1.15; RXN-15045)
   no enzyme is linked to this step in the database
   follows step 5
5. glycerone phosphate + NADH + H+ => sn-glycerol 3-phosphate + NAD+ (EC 1.1.1.8; 1.1.1.8-RXN)
   enzyme: glycerol 3-phosphate dehydrogenase, encoded by ITC1587_BCHRUN_RANDOM_G35597, ITC1587_BCHR11_G32224, ITC1587_BCHR4_G08384, ITC1587_BCHR4_G09285, ITC1587_BCHR8_G22301, ITC1587_BCHR8_G24146, ITC1587_BCHR9_G25249
   enzyme: Glycerol-3-phosphate dehydrogenase, encoded by ITC1587_BCHR11_G33559

Genes (9): ITC1587_BCHR8_G24217, ITC1587_BCHRUN_RANDOM_G35597, ITC1587_BCHR11_G32224, ITC1587_BCHR4_G08384, ITC1587_BCHR11_G33559, ITC1587_BCHR4_G09285, ITC1587_BCHR8_G22301, ITC1587_BCHR8_G24146, ITC1587_BCHR9_G25249

Identifier: PWY-7411
Pathway class: Phospholipid Biosynthesis
Linked pathways: glycerone phosphate -> glycolysis; bisoleoyl phosphatidate -> phospholipid remodeling (phosphatidate) -> diacylglycerol and triacylglycerol biosynthesis -> CDP-diacylglycerol biosynthesis I
Evidence in the reference record: experimental
References: PMID 22910056, 21275641, 9370313, 10617610, 11544256, 1499720, 19150427, 2542283, 9401016, 10049376, 20332534, 16135509, 16267052, 20016004, 8408076, 1767529, 22090344

Summary (from the reference record of this pathway):
Phosphatidate (PA) is a central metabolite for the biosynthesis of triacylglycerols and major phospholipids such as phosphatidylcholine (PC), phosphatidylethanolamine (PE), phosphatidylserine (PS) and phosphatidylinositol (PI), the latter being synthesized through the metabolization of PA via the CDP-diacylglycerol pathway (see CDP-diacylglycerol biosynthesis I) [PMID 20332534]. Phosphatidate is known to be synthesized in yeast [PMID 10049376, 9401016] and mammals [PMID 9370313] by two pathways, one pathway takes the route via sn-glycerol 3-phosphate (G3P) (see phosphatidate biosynthesis II (the glycerol-3-phosphate pathway)) and the other pathway produces phosphatidate through glycerone phosphate (DHAP) (see phosphatidate biosynthesis I (the dihydroxyacetone pathway)). 

The impact of phosphatidate on the regulation of phospholipid biosynthesis has been under investigation for some time. It could be demonstrated that the transcriptional regulation of gene expression in Saccharomyces cerevisiae is subject to the content of phosphatidate in the cell which controls the biochemistry of enzymes active in the synthesis of phospholipids [PMID 21275641]. The formation of diacylglycerol (DAG), a precursor for triacylglycerol (TAG) and phospholipid biosynthesis, is catalyzed both by the triacylglycerol lipase TGL4 [PMID 16135509] and phosphatidate phosphatase PAH1 [PMID 2542283], the former catalyzing the degradation of TAG and the latter forming DAG by dephosphorylation of phosphatidate (PA). Both enzymes are regulated in their activity through a cyclin-dependent kinase (CDK1/CDC28) which phosphorylates both enzymes resulting in the activation of TGL4 and inactivation of PAH1 indicating their control of the flux in the DAG/TAG pathway, the gateway to phospholipids synthesis [PMID 19150427, 22910056]. 

In the G3P pathway glycerone phosphate is reduced to sn-glycerol 3-phosphate which is catalyzed by the NAD-dependent glycerol-3-phosphate dehydrogenase encoded in yeast by GPD1 [PMID 1499720]. Glycerol-3-phosphate is then the substrate for the two enzymes expressing dual glycerol-3-phosphate O-acyltransferase/dihydroxyacetone phosphate acyltransferase activity, i.e. SCT1p and GPT2p [PMID 11544256] which results in the formation of an lyso-phosphatidate. In the DHAP branch the latter enzymes also catalyze the esterification of glycerone phosphate with a fatty acid forming a lyso-glycerone phosphate which is subsequently reduced by the 1-acyl dihydroxyacetone phosphate reductase encoded by AYR1 [PMID 10617610] yielding the corresponding lyso-phosphatidate. In the last step of the pathway lyso-phosphatidate undergoes another acylation which forms the key product for phospholipid biosynthesis, i.e. phosphatidate. Because of the central metabolic position of phosphatidate it is not unexpected that many of the lyso-phospholipid acyltransferases accept lyso-phosphatidate, e.g. 1-oleoyl-sn-glycerol 3-phosphate as substrate and re-esterify it to the corresponding phosphatidate molecular species, e.g. bisoleoyl phosphatidate with varying efficiency. Besides the triacylglycerol lipases TGL4p [PMID 16135509, 16267052, 20332534] and TGL5p [PMID 16135509, 20016004] which also demonstrated oleoyl-CoA:lysophosphatidate acyltransferase (LPAT) activity the major LPATs in Saccharomyces cerevisiae are SLC1p [PMID 8408076, 1767529] and LOA1p [PMID 22090344] which have both a dual location at the endoplasmatic reticulum and lipid droplets in the yeast cell.
